# Cationic antimicrobial peptide (CAMP) resistance - Rufibacter sp. DG15C
KEGG pathway rud01503
Organism: Rufibacter sp. DG15C (Prokaryotes > Bacteria > Bacteroidota > Rufibacter)
The steps and any description are KEGG's general ones. This genome's genes are matched to them by orthology.
Class: Human Diseases > Drug resistance: antimicrobial

[Interactions and regulation (reference wiring, genes placed by orthology)]
- TH61_01550 [acrA]/TH61_12380 [acrA] binds TH61_00190 [acrB]/TH61_01555 [acrB]/TH61_12375 [acrB].
- The complex of TH61_01550 [acrA]/TH61_12380 [acrA] + TH61_00190 [acrB]/TH61_01555 [acrB]/TH61_12375 [acrB] binds TH61_01560 [tolC] group (TH61_01560 [tolC], TH61_02530 [tolC], TH61_04990 [tolC], TH61_08610 [tolC], TH61_12385 [tolC], TH61_14975 [tolC]).
- TH61_10485 [lpxA] activates KDO2-lipid A.

[Genes]
- TH61_10310: N-acetylmuramoyl-L-alanine amidase [K01448; EC 3.5.1.28]
- TH61_01725: hypothetical protein [K04771; EC 3.4.21.107]
- TH61_09860: deoxyribonuclease HsdR [K04771; EC 3.4.21.107]
- TH61_00195: hemolysin
- TH61_01550: cation transporter [K03585]
- TH61_12380: RND transporter MFP subunit [K03585]
- TH61_00190: multidrug transporter AcrB [K18138]
- TH61_01555: acriflavin resistance protein [K18138]
- TH61_12375: acriflavin resistance protein [K18138]
- TH61_01560: transporter [K12340]
- TH61_02530: hypothetical protein [K12340]
- TH61_04990: membrane protein [K12340]
- TH61_08610: transporter [K12340]
- TH61_12385: membrane protein [K12340]
- TH61_14975: hypothetical protein [K12340]
- TH61_10485: acyl-ACP--UDP-N-acetylglucosamine O-acyltransferase [K00677; EC 2.3.1.129]
